One subsystem of KBase model GCF_000147055.1, a genome-scale metabolic model of Dickeya dadantii 3937: 12 reactions and 11 genes.
The model file names no subsystems; reactions are grouped by the subsystem or pathway that their identifiers have in BiGG, VMH, KEGG or MetaCyc, so a group may be only a fragment of its pathway.

- 1-deoxy-D-xylulose5-phosphate + 3-Amino-2-oxopropyl phosphate → 2 H2O + Phosphate + H+ + Pyridoxine phosphate in the cytosol. pyridoxine 5'-phosphate synthase (EC 2.6.99.2), encoded by DDA3937_RS15720.
- ATP + Pyridoxol ⇌ ADP + H+ + Pyridoxine phosphate in the cytosol. ATP:pyridoxine 5'-phosphotransferase (EC 2.7.1.-, 2.7.1.35), encoded by DDA3937_RS12565.
- O2 + Pyridoxine phosphate → Pyridoxal phosphate + H2O2 in the cytosol. Pyridoxine 5-phosphate:oxygen oxidoreductase (deaminating) (EC 1.4.3.5), encoded by DDA3937_RS12575.
- ATP + Pyridoxal ⇌ ADP + Pyridoxal phosphate + H+ in the cytosol. ATP:pyridoxal 5'-phosphotransferase (EC 2.7.1.35), encoded by DDA3937_RS12565.
- H2O + NAD + D-Erythrose4-phosphate → NADH + 2 H+ + 4-Phosphoerythronate in the cytosol. D-erythrose 4-phosphate:NAD+ oxidoreductase (EC 1.2.1.72), encoded by DDA3937_RS10265 or DDA3937_RS18520.
- NAD + 4-Phosphoerythronate ⇌ NADH + H+ + 2-Oxo-3-hydroxy-4-phosphobutanoate in the cytosol. 4-phospho-D-erythronate:NAD+ 2-oxidoreductase (EC 1.1.1.290), encoded by DDA3937_RS14475.
- 2-Oxoglutarate + 4-(Phosphonooxy)-threonine ⇌ L-Glutamate + 2-Oxo-3-hydroxy-4-phosphobutanoate in the cytosol. O-Phospho-4-hydroxy-L-threonine:2-oxoglutarate aminotransferase (EC 2.6.1.52), encoded by DDA3937_RS21200 and DDA3937_RS09670.
- NAD + 4-(Phosphonooxy)-threonine ⇌ NADH + H+ + 2-Amino-3-oxo-4-phosphonooxybutyrate in the cytosol. NAD-dependent threonine 4-phosphate dehydrogenase (EC 1.1.1.262), encoded by DDA3937_RS18260 and DDA3937_RS17835.
- H2O + 4-(Phosphonooxy)-threonine → Phosphate + 4-Hydroxy-L-threonine in the cytosol. O-Phospho-4-hydroxy-L-threonine phospho-lyase (adding water) (EC 4.2.3.1), encoded by DDA3937_RS18405.
- ATP + PM ⇌ ADP + H+ + Pyridoxamine phosphate in the cytosol. ATP:pyridoxal 5'-phosphotransferase (EC 2.7.1.35), encoded by DDA3937_RS12565.
- H2O + O2 + Pyridoxamine phosphate → NH3 + Pyridoxal phosphate + H2O2 in the cytosol. Pyridoxamine-5'-phosphate:oxygen oxidoreductase (deaminating) (EC 1.4.3.5), encoded by DDA3937_RS12575.
- L-Glutamine + Glyceraldehyde3-phosphate + D-Ribulose5-phosphate → 3 H2O + Phosphate + Pyridoxal phosphate + L-Glutamate + H+ in the cytosol. Pyridoxal 5-phosphate synthase, no gene assigned.

Subsystem: Vitamin B6 metabolism